Organism: Homo sapiens

Components:
1. TNFRSF13B (Tumor necrosis factor receptor superfamily member 13B, UniProt O14836)
2. RBM26 (RNA-binding protein 26, UniProt Q5T8P6)
3. FIZ1 (Flt3-interacting zinc finger protein 1, UniProt Q96SL8)

hu.MAP: huMAP3_09684.1
Evidence: machine learning method evidence used in automatic assertion (ECO:0008004)

Complex: Predicted complex FIZ1-RBM26-TNFRSF13B
Complex Portal accession: CPX-21294